Lysine biosynthesis - Fulvivirga maritima
KEGG pathway fmm00300
Organism: Fulvivirga maritima (Prokaryotes > Bacteria > Bacteroidota > Fulvivirga)
Derived from the reference map by orthology, which does not show that the pathway is active here.
Class: Metabolism > Amino acid metabolism

Lysine biosynthesis, DAP aminotransferase pathway, aspartate => lysine (module M00527, complete in this genome):
(1) L-Aspartate => 4-Phospho-L-aspartate. ATP + L-Aspartate <=> ADP + 4-Phospho-L-aspartate (R00480, EC 2.7.2.4). Catalysed by aspartate kinase: LVD15_09720, LVD15_13080; bifunctional aspartokinase / homoserine dehydrogenase 1: thrA (LVD15_06295).
(2) 4-Phospho-L-aspartate => L-Aspartate 4-semialdehyde. L-Aspartate 4-semialdehyde + Orthophosphate + NADP+ <=> 4-Phospho-L-aspartate + NADPH + H+ (R02291, EC 1.2.1.11). Catalysed by aspartate-semialdehyde dehydrogenase: LVD15_07120.
(3) L-Aspartate 4-semialdehyde => (2S,4S)-4-Hydroxy-2,3,4,5-tetrahydrodipicolinate. L-Aspartate 4-semialdehyde + Pyruvate <=> (2S,4S)-4-Hydroxy-2,3,4,5-tetrahydrodipicolinate + H2O (R10147, EC 4.3.3.7). Catalysed by 4-hydroxy-tetrahydrodipicolinate synthase: dapA (LVD15_20215).
(4) (2S,4S)-4-Hydroxy-2,3,4,5-tetrahydrodipicolinate => 2,3,4,5-Tetrahydrodipicolinate. 2,3,4,5-Tetrahydrodipicolinate + NAD+ + H2O <=> (2S,4S)-4-Hydroxy-2,3,4,5-tetrahydrodipicolinate + NADH + H+ (R04198, EC 1.17.1.8). Catalysed by 4-hydroxy-tetrahydrodipicolinate reductase: dapB (LVD15_24670). Alternatively: 2,3,4,5-Tetrahydrodipicolinate + NADP+ + H2O <=> (2S,4S)-4-Hydroxy-2,3,4,5-tetrahydrodipicolinate + NADPH + H+ (R04199, EC 1.17.1.8). Catalysed by 4-hydroxy-tetrahydrodipicolinate reductase: dapB.
(5) 2,3,4,5-Tetrahydrodipicolinate <=> LL-2,6-Diaminoheptanedioate. LL-2,6-Diaminoheptanedioate + 2-Oxoglutarate <=> 2,3,4,5-Tetrahydrodipicolinate + L-Glutamate + H2O (R07613, EC 2.6.1.83). Catalysed by LL-diaminopimelate aminotransferase: LVD15_25800.
(6) LL-2,6-Diaminoheptanedioate <=> meso-2,6-Diaminoheptanedioate (R02735, EC 5.1.1.7). Catalysed by diaminopimelate epimerase: dapF (LVD15_05235).
(7) meso-2,6-Diaminoheptanedioate => L-Lysine. meso-2,6-Diaminoheptanedioate <=> L-Lysine + CO2 (R00451, EC 4.1.1.20). Catalysed by diaminopimelate decarboxylase: lysA (LVD15_06460), LVD15_23545.

Further reactions:
* N-Succinyl-2-L-amino-6-oxoheptanedioate <=> N-Succinyl-LL-2,6-diaminoheptanedioate. N-Succinyl-LL-2,6-diaminoheptanedioate + 2-Oxoglutarate <=> N-Succinyl-2-L-amino-6-oxoheptanedioate + L-Glutamate (R04475, EC 2.6.1.17). Catalysed by acetylornithine/N-succinyldiaminopimelate aminotransferase: LVD15_13600, LVD15_14545, LVD15_24905.
* meso-2,6-Diaminoheptanedioate => UDP-N-acetylmuramoyl-L-alanyl-gamma-D-glutamyl-meso-2,6-diaminopimelate. ATP + UDP-N-acetylmuramoyl-L-alanyl-D-glutamate + meso-2,6-Diaminoheptanedioate <=> ADP + Orthophosphate + UDP-N-acetylmuramoyl-L-alanyl-gamma-D-glutamyl-meso-2,6-diaminopimelate (R02788, EC 6.3.2.13). Catalysed by UDP-N-acetylmuramoyl-L-alanyl-D-glutamate--2,6-diaminopimelate ligase: LVD15_12635.
* UDP-N-acetylmuramoyl-L-alanyl-gamma-D-glutamyl-meso-2,6-diaminopimelate => UDP-N-acetylmuramoyl-L-alanyl-D-glutamyl-6-carboxy-L-lysyl-D-alanyl-D-alanine. ATP + UDP-N-acetylmuramoyl-L-alanyl-gamma-D-glutamyl-meso-2,6-diaminopimelate + D-Alanyl-D-alanine <=> ADP + Orthophosphate + UDP-N-acetylmuramoyl-L-alanyl-D-glutamyl-6-carboxy-L-lysyl-D-alanyl-D-alanine (R04617, EC 6.3.2.10). Catalysed by Alr-MurF fusion protein: LVD15_06165; UDP-N-acetylmuramoyl-tripeptide--D-alanyl-D-alanine ligase: LVD15_09235.
* L-Homoserine <=> L-Aspartate 4-semialdehyde. L-Homoserine + NAD+ <=> L-Aspartate 4-semialdehyde + NADH + H+ (R01773, EC 1.1.1.3). Catalysed by homoserine dehydrogenase: LVD15_09600; bifunctional aspartokinase / homoserine dehydrogenase 1: thrA.
* L-Homoserine <=> L-Aspartate 4-semialdehyde. L-Homoserine + NADP+ <=> L-Aspartate 4-semialdehyde + NADPH + H+ (R01775, EC 1.1.1.3). Catalysed by homoserine dehydrogenase: LVD15_09600; bifunctional aspartokinase / homoserine dehydrogenase 1: thrA.

Modules complete in this genome:
* Lysine biosynthesis, DAP aminotransferase pathway, aspartate => lysine (M00527)
